Organism: Oryza sativa aus subgroup

Inferred computationally, by protein orthology, from the curated rice pathway; names of forms and residue numbers follow that pathway's proteins.

Steps, following the curated links (steps without a link are placed after those that make their inputs):

(1) Indole-3-pyruvate decarboxylase
Equation: indole-3-pyruvate => CO2 + indole acetaldehyde
Compartment: cytosol
Catalyst: Indole-3-pyruvic acid decarboxylase, indolepyruvate decarboxylase activity (EC 4.1.1.74)
Where:
  indole-3-pyruvate = 3-(indol-3-yl)pyruvic acid
  indole acetaldehyde = indol-3-ylacetaldehyde
  Indole-3-pyruvic acid decarboxylase = any of Homologues of Indole-3-pyruvic acid decarboxylase (LOC_OS07G49250.1), Homologues of tartronate-semialdehyde synthase
  Homologues of Indole-3-pyruvic acid decarboxylase (LOC_OS07G49250.1) = any of Os07t0693100-01, Os01t0160100-01
  Homologues of tartronate-semialdehyde synthase = any of Os07t0693100-01, Os01t0160100-01
Next: step 2

(2) Indole-3-acetaldehyde oxidase
Equation: indole acetaldehyde + O2 + H2O => IAA + H2O2
Compartment: cytosol
Catalyst: Os03t0429800-03, indole-3-acetaldehyde oxidase activity (EC 1.2.3.7)
Where:
  IAA = indole-3-acetic acid

(3) Aromatic-L-amino-acid decarboxylase
Equation: L-Trp => CO2 + tryptamine
Compartment: cytosol
Catalyst: Homologues of Tryptophan decarboxylase (LOC_OS08G04560.1), aromatic-L-amino-acid decarboxylase activity (EC 4.1.1.28)
Where:
  L-Trp = L-tryptophan zwitterion
  Homologues of Tryptophan decarboxylase (LOC_OS08G04560.1) = any of Os08t0140500-00, Os10t0400500-00
Next: step 4
Leads on, in another pathway, to: Strictosidine synthase; tryptamine+NAD(P)H+H++O2->serotonin+NAD(P)++H2

(4) tryptamine+O2+NADPH->N-hydroxyl-tryptamine+H2O+NADP+
Equation: tryptamine + O2 + NADPH + H+ => N-hydroxyl-tryptamine + H2O + NADP+
Compartment: cytosol
Catalyst: Os01t0273800-01, oxidoreductase activity, acting on paired donors, with incorporation or reduction of molecular oxygen, NAD(P)H as one donor, and incorporation of one atom of oxygen (EC 1.14.13)

(5) indole-3-pyruvate+O2+NADPH+H+->indole-3-acetate+CO2+NADP++H2O
Equation: indole-3-pyruvate + O2 + NADPH + H+ => IAA + CO2 + NADP+ + H2O
Compartment: cytosol

Genes (6): Os01t0160100-01, Os01t0273800-01, Os03t0429800-03, Os07t0693100-01, Os08t0140500-00, Os10t0400500-00

These steps make up the pathway: IAA biosynthesis I
Plant Reactome R-OKA-1119486; GO: obsolete indoleacetic acid biosynthetic process via tryptophan (GO:0009848)

Part of: Hormone signaling, transport, and metabolism